Hexose metabolism in Streptomyces toyocaensis

Class: Carbohydrate metabolism. Proteins placed by automatic annotation (unreviewed entries).

Member: aldose 1-epimerase (EC 5.1.3.3). Genes: BU52_23225 (A0A081XMH3), BU52_23290 (A0A081XMI6)
  alpha-D-glucose = beta-D-glucose [RHEA:10264]
